Pyruvate metabolism in Algoriphagus resistens NH1
Subsystem of EMBL GEMs Algoriphagus resistens NH1, a genome-scale metabolic model of Algoriphagus resistens NH1. It holds 5 reactions and 3 genes.
The model file names no subsystems; reactions are grouped by the subsystem or pathway that their identifiers have in BiGG, VMH, KEGG or MetaCyc, so a group may be only a fragment of its pathway.

1. Acetate kinase, EC 2.7.2.15
   Acetate + ATP ⇌ Acetyl phosphate + ADP  (cytosol)

2. Acetyl-CoA synthetase, EC 6.2.1.1
   Acetate + ATP + Coenzyme A → Acetyl-CoA + AMP + Diphosphate  (cytosol)
   Genes: WP_057937009.1

3. Aldose reductase (acetol)
   Acetol + H+ + Nicotinamide adenine dinucleotide phosphate - reduced → (S)-Propane-1,2-diol + Nicotinamide adenine dinucleotide phosphate  (cytosol)

4. D-lactate dehydrogenase, EC 1.1.1.28
   D-Lactate + Nicotinamide adenine dinucleotide ⇌ H+ + Nicotinamide adenine dinucleotide - reduced + Pyruvate  (cytosol)
   Genes: WP_057939932.1

5. Pyruvate Oxidase (2)
   H+ + H2O + 1.5 O2 + Phosphate + Pyruvate → Acetyl phosphate + CO2 + 2 Hydrogen peroxide  (cytosol)
   Genes: WP_057937953.1